Organism: Cucumis sativus L.
Source: MapMan bin assignment (PLAZA 5.0)

Genes assigned to this bin (2):
- CsaV3_1G000270
- CsaV3_4G031760

MapMan bin: RNA processing > RNA surveillance > exosome complex > EXO9 core complex > component RRP4
Identifier: 16.4.1.1.7
Parent bin: RNA processing > RNA surveillance > exosome complex > EXO9 core complex
